# ABC transporters - Treponema pallidum subsp. pallidum Nichols
KEGG pathway tpa02010
Organism: Treponema pallidum subsp. pallidum Nichols (Prokaryotes > Bacteria > Spirochaetota > Treponema)
Derived from the reference map by orthology, which does not show that the pathway is active here.
Class: Environmental Information Processing > Membrane transport

The ATP-binding cassette (ABC) transporters form one of the largest known protein families, and are widespread in bacteria, archaea, and eukaryotes. They couple ATP hydrolysis to active transport of a wide variety of substrates such as ions, sugars, lipids, sterols, peptides, proteins, and drugs. The structure of a prokaryotic ABC transporter usually consists of three components; typically two integral membrane proteins each having six transmembrane segments, two peripheral proteins that bind and hydrolyze ATP, and a periplasmic (or lipoprotein) substrate-binding protein. Many of the genes for the three components form operons as in fact observed in many bacterial and archaeal genomes. On the other hand, in a typical eukaryotic ABC transporter, the membrane spanning protein and the ATP-binding protein are fused, forming a multi-domain protein with the membrane-spanning domain (MSD) and the nucleotide-binding domain (NBD).

Interactions and regulation (reference wiring, genes placed by orthology):
* Spermidine/Putrescine is linked to the complex of TP_0652 [potA] + TP_0653 [potB] + TP_0654 [potC] + TP_0655 [potD] (relation type not given).
* Thiamine is linked to the complex of TP_0142 [thiQ] + TP_0143 [thiP] + TP_0144 [thiB] (relation type not given).
* Lipoprotein is linked to the complex of TP_0581 [lolD] + TP_0582 [lolC_E_F]/TP_0580 [lolC_E_F] (relation type not given).
* Lipopolysaccharide is linked to the complex of TP_0786 [lptB] + TP_0883 [lptG] + TP_0884 [lptF] (relation type not given).
* Maltose/Maltodextrin is linked to TP_0804 [msmX] (relation type not given).
* Galactose oligosaccharide/Cyclomaltodextrin/Maltodextrin is linked to TP_0804 [msmX] (relation type not given).
* Melibiose/Raffinose/Isomaltotriose is linked to TP_0804 [msmX] (relation type not given).
* Mannitol/D-Sorbitol is linked to TP_0804 [msmX] (relation type not given).
* D-Methionine is linked to the complex of TP_0120 [metN] + TP_0119 [metI] + TP_0821 [metQ] (relation type not given).
* Sucrose/Maltose/alpha,alpha-Trehalose is linked to TP_0804 [msmX] (relation type not given).
* Cellobiose is linked to TP_0804 [msmX] (relation type not given).
* alpha-1,5-L-Arabinobiose/alpha-1,5-L-Arabinotriose/alpha-1,5-L-Arabinotetraose is linked to TP_0804 [msmX] (relation type not given).
* Chitobiose is linked to TP_0804 [msmX] (relation type not given).
* D-Glucose/D-Mannose is linked to TP_0804 [msmX] (relation type not given).
* Adenosine/Inosine/Uridine is linked to the complex of TP_0319 [bmpA] + TP_0323 [nupC] + TP_0321 [nupA] + TP_0322 [nupB] (relation type not given).
* Zinc cation is linked to the complex of TP_0035 [znuC] + TP_0036 [znuB] + TP_0034 [znuA] (relation type not given).
* Zinc cation/Manganese/Fe2+ is linked to the complex of TP_0164 [troB] + TP_0166 [troD] + TP_0165 [troC] + TP_0163 [troA] (relation type not given).
* Methyl beta-D-galactoside is linked to the complex of TP_0685 [mglA] + TP_0686 [mglC] + TP_0684 [mglB]/TP_0545 [mglB] (relation type not given).
* Biotin is linked to the complex of TP_0226 [bioN] + TP_0227 [bioM] + TP_0228 [bioY] (relation type not given).
* Biotin is linked to TP_0228 [bioY] (relation type not given).
* Riboflavin is linked to the complex of TP_0298 [rfuA] + TP_0301 [rfuC] + TP_0300 [rfuB] + TP_0302 [rfuD] (relation type not given).

Genes:
* TP_0144: thiamine ABC transporter, thiamine-binding periplasmic protein, putative [K02064]
* TP_0143: thiamine ABC transporter, permease protein, putative [K02063]
* TP_0142: thiamine ABC transporter, ATP-binding protein, putative [K02062; EC 7.6.2.15]
* TP_0655: spermidine/putrescine ABC transporter, periplasmic binding protein (potD) [K11069]
* TP_0654: spermidine/putrescine ABC transporter, permease protein (potC) [K11070]
* TP_0653: spermidine/putrescine ABC transporter, permease protein (potB) [K11071]
* TP_0652: spermidine/putrescine ABC transporter, ATP-binding protein (potA) [K11072; EC 7.6.2.11]
* TP_0804: sugar ABC transporter, ATP-binding protein (ugpC) [K10112; EC 7.5.2.-]
* TP_0319: membrane lipoprotein (tmpC) [K07335]
* TP_0322: ribose/galactose ABC transporter, permease protein (rbsC-1) [K23535]
* TP_0323: ribose/galactose ABC transporter, permease protein (rbsC-2) [K23536]
* TP_0321: ribose/galactose ABC transporter, ATP-binding protein (rbsA-2) [K23537]
* TP_0684: methylgalactoside ABC transporter, periplasmic galactose-binding protein (mglB-2) [K10540]
* TP_0545: methylgalactoside ABC transporter, periplasmic galactose-binding protein (mglB-1) [K10540]
* TP_0686: methylgalactoside ABC transporter, permease protein (mglC) [K10541]
* TP_0685: methylgalactoside ABC transporter, ATP binding protein (mglA) [K10542; EC 7.5.2.11]
* TP_0821: lipoprotein (tpn32) [K02073]
* TP_0119: amino acid ABC transporter, permease protein (yaeE) [K02072]
* TP_0120: amino acid ABC transporter, ATP-binding protein (abc) [K02071]
* TP_0034: ABC transporter, periplasmic binding protein [K09815]
* TP_0036: ABC transporter, permease protein [K09816]
* TP_0035: ABC transporter, ATP-binding protein [K09817; EC 7.2.2.20]
* TP_0163: ABC transporter, periplasmic binding protein (troA) [K11707]
* TP_0165: ABC transporter, permease protein (troC) [K11708]
* TP_0166: ABC transporter, permease protein (troD) [K11709]
* TP_0164: ABC transporter, ATP-binding protein (troB) [K11710; EC 7.2.2.5]
* TP_0228: biotin synthase, putative [K03523]
* TP_0226: predicted coding region TP0226 [K16783]
* TP_0227: cobalt ABC transporter, ATP-binding protein [K16784; EC 7.6.2.-]
* TP_0298: exported protein (tpn38b) [K23510]
* TP_0301: conserved hypothetical integral membrane protein [K23511]
* TP_0302: conserved hypothetical integral membrane protein [K23512]
* TP_0300: ribose/galactose ABC transporter, ATP-binding protein (rbsA-1) [K23513]
* TP_0582: conserved hypothetical integral membrane protein [K09808]
* TP_0580: conserved hypothetical integral membrane protein [K09808]
* TP_0581: ABC transporter, ATP-binding protein [K09810; EC 7.6.2.-]
* TP_0884: conserved hypothetical integral membrane protein [K07091]
* TP_0883: conserved hypothetical integral membrane protein [K11720]
* TP_0786: ABC transporter, ATP-binding protein, putative [K06861; EC 7.5.2.5]
